Organism: Allocoprococcus comes. Proteins placed by automatic annotation (unreviewed entries).

Sub-pathway: AMP from IMP
Step 1 of 2: adenylosuccinate synthase (EC 6.3.4.4). Genes: purA (DWX03_09105, A0A412QEN0)
  IMP + L-aspartate + GTP = N(6)-(1,2-dicarboxyethyl)-AMP + GDP + phosphate + 2 H(+) [RHEA:15753]
Step 2 of 2: adenylosuccinate lyase (EC 4.3.2.2). Genes: DWX03_01125 (A0A173U1V0)
  (2S)-2-[5-amino-1-(5-phospho-beta-D-ribosyl)imidazole-4-carboxamido]succinate = 5-amino-1-(5-phospho-beta-D-ribosyl)imidazole-4-carboxamide + fumarate [RHEA:23920]
  N(6)-(1,2-dicarboxyethyl)-AMP = fumarate + AMP [RHEA:16853]

Pathway: AMP biosynthesis via de novo pathway (purine metabolism) in Allocoprococcus comes.
